L-arginine degradation via ADI pathway in Lactococcus allomyrinae

Class: Amino-acid degradation. Proteins placed by automatic annotation (unreviewed entries).

Sub-pathway: carbamoyl phosphate from L-arginine
Step 1 of 2: arginine deiminase (EC 3.5.3.6). Genes: arcA (D7I46_08140, A0A387BI57)
  L-arginine + H2O = L-citrulline + NH4(+) [RHEA:19597]
